A KEGG organism pathway
Organism: Scyliorhinus canicula (smaller spotted catshark) (Eukaryotes > Animals > other Vertebrates > Cartilaginous fishes)
The steps and any description are KEGG's general ones. This genome's genes are matched to them by orthology.

[Reactions]
* Succinate + Quinone => Fumarate + Hydroquinone. Quinone + Succinate <=> Hydroquinone + Fumarate (R02164, EC 1.3.5.1). Catalysed by succinate dehydrogenase (ubiquinone) flavoprotein subunit: sdha (119972692); succinate dehydrogenase (ubiquinone) iron-sulfur subunit: sdhb (119950589); succinate dehydrogenase (ubiquinone) membrane anchor subunit: sdhdb (119953878).
* Ubiquinone + NADH + H+ => Ubiquinol + NAD+. Ubiquinone + NADH + H+ + 4 H+ <=> Ubiquinol + NAD+ + 4 H+ (R11945, EC 7.1.1.2). Catalysed by NADH-ubiquinone oxidoreductase chain 1: ND1 (808294); NADH-ubiquinone oxidoreductase chain 3: ND3 (808301); NADH-ubiquinone oxidoreductase chain 4: ND4 (808293); NADH-ubiquinone oxidoreductase chain 4L: ND4L (808298); NADH-ubiquinone oxidoreductase chain 5: ND5 (808303); NADH-ubiquinone oxidoreductase chain 6: ND6 (808302); NADH dehydrogenase (ubiquinone) Fe-S protein 1: ndufs1 (119958686); NADH dehydrogenase (ubiquinone) Fe-S protein 3: ndufs3 (119971922); NADH dehydrogenase (ubiquinone) Fe-S protein 7: ndufs7 (119953735); NADH dehydrogenase (ubiquinone) Fe-S protein 8: 119978637; NADH dehydrogenase (ubiquinone) flavoprotein 2: ndufv2 (119972274).
* Ubiquinone + Succinate <=> Ubiquinol + Fumarate (R13223, EC 1.3.5.1). Catalysed by succinate dehydrogenase (ubiquinone) flavoprotein subunit: sdha; succinate dehydrogenase (ubiquinone) iron-sulfur subunit: sdhb.

[Other genes on the map]
* uqcrfs1 (119971281): ubiquinol-cytochrome c reductase iron-sulfur subunit [K00411; EC 7.1.1.8]
* CYTB (808292): ubiquinol-cytochrome c reductase cytochrome b subunit [K00412]
* cyc1 (119969770): ubiquinol-cytochrome c reductase cytochrome c1 subunit [K00413]
* 119973702: ubiquinol-cytochrome c reductase core subunit 1 [K00414]
* 119956635: ubiquinol-cytochrome c reductase core subunit 2 [K00415]
* uqcrc2b (119979138): ubiquinol-cytochrome c reductase core subunit 2 [K00415]
* uqcrq (119965361): ubiquinol-cytochrome c reductase subunit 8 [K00418]
* 119967484: ubiquinol-cytochrome c reductase subunit 8 [K00418]
* uqcr10 (119962542): ubiquinol-cytochrome c reductase subunit 9 [K00419]
* 119974399: H+/K+-exchanging ATPase subunit alpha [K01542; EC 7.2.2.19]
* 119969302: H+/K+-exchanging ATPase subunit beta [K01543; EC 7.2.2.19]
* 119954046: non-gastric H+/K+-exchanging ATPase [K01544; EC 7.2.2.19]
* ATP8 (808295): F-type H+-transporting ATPase subunit 8 [K02125]
* ATP6 (808300): F-type H+-transporting ATPase subunit a [K02126]
* atp5pb (119978196): F-type H+-transporting ATPase subunit b [K02127]
* 119963463: F-type H+-transporting ATPase subunit e [K02129]
* atp5f1a (119963941): F-type H+-transporting ATPase subunit alpha [K02132]
* atp5f1b (119962020): F-type H+-transporting ATPase subunit beta [K02133; EC 7.1.2.2]
* atp5f1e (119969379): F-type H+-transporting ATPase subunit epsilon [K02135]
* atp5f1c (119973556): F-type H+-transporting ATPase subunit gamma [K02136]
* atp5po (119968803): F-type H+-transporting ATPase subunit O [K02137]
* atp5pd (119952838): F-type H+-transporting ATPase subunit d [K02138]
* atp5mg (119954040): F-type H+-transporting ATPase subunit g [K02140]
* atp6v1h (119972517): V-type H+-transporting ATPase subunit H [K02144]
* 119967979: V-type H+-transporting ATPase subunit A [K02145; EC 7.1.2.2]
* atp6v1ab (119977863): V-type H+-transporting ATPase subunit A [K02145; EC 7.1.2.2]
* atp6v0d1 (119971374): V-type H+-transporting ATPase subunit d [K02146]
* 119978453: V-type H+-transporting ATPase subunit d [K02146]
* atp6v1b2a (119950884): (RefSeq) V-type proton ATPase subunit B, kidney isoform [K02147]
* 119957324: V-type proton ATPase subunit B, brain isoform-like isoform X2 [K02147]
* 119963812: V-type proton ATPase subunit B, brain isoform isoform X1 [K02147]
* 119967561: V-type H+-transporting ATPase subunit C [K02148]
* atp6v1c1a (119972778): V-type H+-transporting ATPase subunit C [K02148]
* atp6v1d (119957446): V-type H+-transporting ATPase subunit D [K02149]
* 119955254: V-type H+-transporting ATPase subunit E [K02150]
* atp6v1f (119973465): V-type H+-transporting ATPase subunit F [K02151]
* 119955523: V-type H+-transporting ATPase subunit G [K02152]
* 119964818: V-type H+-transporting ATPase subunit G [K02152]
* atp6v1g1 (119976303): V-type H+-transporting ATPase subunit G [K02152]
* 119965463: V-type proton ATPase subunit e 2-like [K02153]
* 119954424: V-type proton ATPase 116 kDa subunit a1 isoform X1 [K02154]
* 119955113: V-type proton ATPase 116 kDa subunit a-like [K02154]
* 119966356: V-type proton ATPase 116 kDa subunit a1-like isoform X1 [K02154]
* 119977136: V-type proton ATPase 116 kDa subunit a2 [K02154]
* atp6v0cb (119978298): V-type H+-transporting ATPase 16kDa proteolipid subunit [K02155]
* COX1 (808296): cytochrome c oxidase subunit 1 [K02256; EC 7.1.1.9]
* cox10 (119953193): heme o synthase [K02257; EC 2.5.1.141]
* cox11 (119951405): cytochrome c oxidase assembly protein subunit 11 [K02258]
* cox15 (119979679): heme a synthase [K02259; EC 1.17.99.9]
* cox17 (119968929): cytochrome c oxidase assembly protein subunit 17 [K02260]
* COX3 (808297): cytochrome c oxidase subunit 3 [K02262]
* 119969358: cytochrome c oxidase subunit 4 [K02263]
* cox4i1 (119971122): cytochrome c oxidase subunit 4 [K02263]
* cox5b2 (119950584): cytochrome c oxidase subunit 5b [K02265]
* 119957299: cytochrome c oxidase subunit 5b [K02265]
* 119961902: cytochrome c oxidase subunit 6B1-like [K02267]
* cox6b1 (119979059): cytochrome c oxidase subunit 6B1 isoform X1 [K02267]
* cox6c (119972761): cytochrome c oxidase subunit 6c [K02268]
* cox7a1 (119958003): cytochrome c oxidase subunit 7a [K02270]
* cox7a2a (119970684): cytochrome c oxidase subunit 7a [K02270]
* cox7a2l (119974016): cytochrome c oxidase subunit 7a [K02270]
* cox7b (119952098): cytochrome c oxidase subunit 7b [K02271]
* 119974694: cytochrome c oxidase subunit 7b [K02271]
* cox7c (119970545): cytochrome c oxidase subunit 7c [K02272]
* atp6v0b (119964518): V-type H+-transporting ATPase 21kDa proteolipid subunit [K03661]
* 119955207: V-type H+-transporting ATPase S1 subunit [K03662]
* atp6ap1a (119955906): V-type H+-transporting ATPase S1 subunit [K03662]
* ndufs4 (119962795): NADH dehydrogenase (ubiquinone) Fe-S protein 4 [K03937]
* ndufs5 (119967739): NADH dehydrogenase (ubiquinone) Fe-S protein 5 [K03938]
* ndufs6 (119966029): NADH dehydrogenase (ubiquinone) Fe-S protein 6 [K03939]
* ndufa1 (119952467): NADH dehydrogenase (ubiquinone) 1 alpha subcomplex subunit 1 [K03945]
* 119965461: NADH dehydrogenase (ubiquinone) 1 alpha subcomplex subunit 2 [K03946]
* coxfa4a (119966189): NADH dehydrogenase (ubiquinone) 1 alpha subcomplex subunit 4 [K03948]
* ndufa5 (119954995): NADH dehydrogenase (ubiquinone) 1 alpha subcomplex subunit 5 [K03949]
* ndufa7 (119953221): NADH dehydrogenase (ubiquinone) 1 alpha subcomplex subunit 7 [K03951]
* ndufa8 (119955691): NADH dehydrogenase (ubiquinone) 1 alpha subcomplex subunit 8 [K03952]
* ndufa9a (119973373): NADH dehydrogenase (ubiquinone) 1 alpha subcomplex subunit 9 [K03953]
* ndufa10 (119960342): NADH dehydrogenase (ubiquinone) 1 alpha subcomplex subunit 10 [K03954]
* 119972252: LOW QUALITY PROTEIN: acyl carrier protein, mitochondrial-like [K03955]
* ndufa11 (119953305): NADH dehydrogenase (ubiquinone) 1 alpha subcomplex subunit 11 [K03956]
* ndufb1 (119951906): NADH dehydrogenase (ubiquinone) 1 beta subcomplex subunit 1 [K03957]
* ndufb2 (119954740): NADH dehydrogenase (ubiquinone) 1 beta subcomplex subunit 2 [K03958]
* ndufb3 (119959898): NADH dehydrogenase (ubiquinone) 1 beta subcomplex subunit 3 [K03959]
* ndufb4 (119968934): NADH dehydrogenase (ubiquinone) 1 beta subcomplex subunit 4 [K03960]
* ndufb5 (119975493): NADH dehydrogenase (ubiquinone) 1 beta subcomplex subunit 5 [K03961]
* ndufb7 (119957219): NADH dehydrogenase (ubiquinone) 1 beta subcomplex subunit 7 [K03963]
* ndufb8 (119956157): NADH dehydrogenase (ubiquinone) 1 beta subcomplex subunit 8 [K03964]
* 119969403: NADH dehydrogenase (ubiquinone) 1 beta subcomplex subunit 10 [K03966]
* ndufb10 (119978762): NADH dehydrogenase (ubiquinone) 1 beta subcomplex subunit 10 [K03966]
* ndufc2 (119977607): NADH dehydrogenase (ubiquinone) 1 subunit C2 [K03968]
* ndufb11 (119955823): NADH dehydrogenase (ubiquinone) 1 beta subcomplex subunit 11 [K11351]
* ndufa12 (119973239): NADH dehydrogenase (ubiquinone) 1 alpha subcomplex subunit 12 [K11352]
* ndufa13 (119953250): NADH dehydrogenase (ubiquinone) 1 alpha subcomplex subunit 13 [K11353]

Name of this pathway: Oxidative phosphorylation - Scyliorhinus canicula (smaller spotted catshark)
KEGG pathway scau00190
Class: Metabolism > Energy metabolism

[Modules complete in this genome]
* Cytochrome bc1 complex respiratory unit (M00151)
* F-type ATPase, eukaryotes (M00158)
* V-type ATPase, eukaryotes (M00160)
